Cell wall polysaccharide biosynthesis in Mycolicibacterium anyangense

Class: Cell wall biogenesis. Proteins placed by automatic annotation (unreviewed entries).

Other members. Genes: aftA (MANY_36140, A0A6N4WDJ7)
